Pathway: Histidine metabolism - Brucella melitensis bv. 1 16M
KEGG pathway bmel00340
Organism: Brucella melitensis bv. 1 16M (Prokaryotes > Bacteria > Alphaproteobacteria > Brucella)
Projected from a reference pathway through KEGG orthologs, so not all of it need apply to this organism.
Class: Metabolism > Amino acid metabolism

[Histidine biosynthesis, PRPP => histidine (module M00026, complete in this genome)]
Step 1: 5-Phospho-alpha-D-ribose 1-diphosphate <=> 1-(5-Phospho-D-ribosyl)-ATP. 1-(5-Phospho-D-ribosyl)-ATP + Diphosphate <=> ATP + 5-Phospho-alpha-D-ribose 1-diphosphate (R01071, EC 2.4.2.17). Catalysed by ATP phosphoribosyltransferase: hisG (DK63_2204); ATP phosphoribosyltransferase regulatory subunit: DK63_2203.
Step 2: 1-(5-Phospho-D-ribosyl)-ATP => Phosphoribosyl-AMP. 1-(5-Phospho-D-ribosyl)-ATP + H2O <=> Phosphoribosyl-AMP + Diphosphate (R04035, EC 3.6.1.31). Catalysed by phosphoribosyl-ATP pyrophosphohydrolase: hisE (DK63_1453).
Step 3: Phosphoribosyl-AMP => 5-(5-Phospho-D-ribosylaminoformimino)-1-(5-phosphoribosyl)-imidazole-4-carboxamide. Phosphoribosyl-AMP + H2O <=> 5-(5-Phospho-D-ribosylaminoformimino)-1-(5-phosphoribosyl)-imidazole-4-carboxamide (R04037, EC 3.5.4.19). Catalysed by phosphoribosyl-AMP cyclohydrolase: DK63_513.
Step 4: 5-(5-Phospho-D-ribosylaminoformimino)-1-(5-phosphoribosyl)-imidazole-4-carboxamide <=> N-(5'-Phospho-D-1'-ribulosylformimino)-5-amino-1-(5''-phospho-D-ribosyl)-4-imidazolecarboxamide (R04640, EC 5.3.1.16). Catalysed by phosphoribosylformimino-5-aminoimidazole carboxamide ribotide isomerase: hisA (DK63_1451).
Step 5: N-(5'-Phospho-D-1'-ribulosylformimino)-5-amino-1-(5''-phospho-D-ribosyl)-4-imidazolecarboxamide => D-erythro-1-(Imidazol-4-yl)glycerol 3-phosphate. N-(5'-Phospho-D-1'-ribulosylformimino)-5-amino-1-(5''-phospho-D-ribosyl)-4-imidazolecarboxamide + L-Glutamine <=> D-erythro-1-(Imidazol-4-yl)glycerol 3-phosphate + 1-(5'-Phosphoribosyl)-5-amino-4-imidazolecarboxamide + L-Glutamate (R04558, EC 4.3.2.10). Catalysed by imidazole glycerol-phosphate synthase subunit HisF: hisF (DK63_1452); imidazole glycerol-phosphate synthase subunit HisH: hisH (DK63_1450).
Step 6: D-erythro-1-(Imidazol-4-yl)glycerol 3-phosphate => 3-(Imidazol-4-yl)-2-oxopropyl phosphate. D-erythro-1-(Imidazol-4-yl)glycerol 3-phosphate <=> 3-(Imidazol-4-yl)-2-oxopropyl phosphate + H2O (R03457, EC 4.2.1.19). Catalysed by imidazoleglycerol-phosphate dehydratase: DK63_1448.
Step 7: 3-(Imidazol-4-yl)-2-oxopropyl phosphate <=> L-Histidinol phosphate. L-Histidinol phosphate + 2-Oxoglutarate <=> 3-(Imidazol-4-yl)-2-oxopropyl phosphate + L-Glutamate (R03243, EC 2.6.1.9). Catalysed by histidinol-phosphate aminotransferase: hisC (DK63_1352), DK63_95, DK63_96.
Step 8: L-Histidinol phosphate => L-Histidinol. L-Histidinol phosphate + H2O <=> L-Histidinol + Orthophosphate (R03013, EC 3.1.3.15). Catalysed by histidinol-phosphatase: hisN (DK63_3198).
Step 9: L-Histidinol => L-Histidinal. L-Histidinol + NAD+ <=> L-Histidinal + NADH + H+ (R03012, EC 1.1.1.23). Catalysed by histidinol dehydrogenase: hisD (DK63_1822).
Step 10: L-Histidinal => L-Histidine. L-Histidinal + H2O + NAD+ <=> L-Histidine + NADH + H+ (R01163, EC 1.1.1.23). Catalysed by histidinol dehydrogenase: hisD.

[Histidine degradation, histidine => N-formiminoglutamate => glutamate (module M00045, partly present)]
Step 1: L-Histidine => Urocanate. Reaction R01168. No gene is listed for this step.
Step 2: Urocanate => 4-Imidazolone-5-propanoate. 4-Imidazolone-5-propanoate <=> Urocanate + H2O (R02914, EC 4.2.1.49). Catalysed by urocanate hydratase: hutU (DK63_2874).
Step 3: 4-Imidazolone-5-propanoate => N-Formimino-L-glutamate. 4-Imidazolone-5-propanoate + H2O <=> N-Formimino-L-glutamate (R02288, EC 3.5.2.7). Catalysed by imidazolonepropionase: hutI (DK63_2871).
Step 4: N-Formimino-L-glutamate => N-Formyl-L-glutamate. N-Formimino-L-glutamate + H2O <=> N-Formyl-L-glutamate + Ammonia (R02286, EC 3.5.3.13). Catalysed by formimidoylglutamate deiminase: hutF (DK63_2870).
Step 5: N-Formyl-L-glutamate => L-Glutamate. N-Formyl-L-glutamate + H2O <=> Formate + L-Glutamate (R00525, EC 3.5.1.68). Catalysed by N-formylglutamate deformylase: hutG (DK63_2873).

[Further reactions]
Imidazole-4-acetaldehyde => Imidazole-4-acetate. Imidazole-4-acetaldehyde + NAD+ + H2O <=> Imidazole-4-acetate + NADH + H+ (R04065, EC 1.2.1.3). Catalysed by aldehyde dehydrogenase (NAD+): DK63_3000, aldA (DK63_2638), DK63_2960.

[Modules complete in this genome]
Histidine biosynthesis, PRPP => histidine (M00026)
